Organism: Arachnia propionica. Proteins placed by automatic annotation (unreviewed entries).

Sub-pathway: L-ornithine and urea from L-arginine
Step 1 of 1: arginase (EC 3.5.3.1). Genes: rocF (NCTC12967_02035, A0A3N4D7J7)
  L-arginine + H2O = urea + L-ornithine [RHEA:20569]

Pathway: urea cycle (nitrogen metabolism) in Arachnia propionica.
